Organism: Pseudoalteromonas caenipelagi. Proteins placed by automatic annotation (unreviewed entries).

Sub-pathway: glycine from L-threonine
Step 1 of 2: L-threonine 3-dehydrogenase (EC 1.1.1.103). Genes: tdh (HG263_17795, A0A849VI62)
  L-threonine + NAD(+) = (2S)-2-amino-3-oxobutanoate + NADH + H(+) [RHEA:13161]
Step 2 of 2: glycine C-acetyltransferase (EC 2.3.1.29). Genes: kbl (HG263_17790, A0A849VL99)
  glycine + acetyl-CoA = (2S)-2-amino-3-oxobutanoate + CoA [RHEA:20736]

Pathway: L-threonine degradation via oxydo-reductase pathway (amino-acid degradation) in Pseudoalteromonas caenipelagi.
